RNA processing > RNA homeostasis > Exosome complex
Solanum lycopersicum, MapMan bin assignment (MapMan store resource 539)

Identifier: 16.4.2
Parent bin: RNA processing > RNA homeostasis
Child terms with annotated genes: RNA processing > RNA homeostasis > Exosome complex > EXO9 core complex (10); RNA processing > RNA homeostasis > Exosome complex > associated co-factor activities (18)

RNA processing > RNA homeostasis > Exosome complex > EXO9 core complex (10):
- LOC101246918 (uncharacterized LOC101246918)
- LOC101250449 (exosome complex component RRP41 homolog)
- LOC101255746 (uncharacterized LOC101255746)
- LOC101256312 (exosome complex exonuclease RRP46 homolog)
- LOC101260939 (exosome complex component RRP41-like)
- LOC101263517 (exosome complex component RRP45A)
- LOC101267058 (exosome complex component RRP4 homolog)
- LOC101268414 (uncharacterized LOC101268414)
- Solyc06g071460
- Solyc06g075390

RNA processing > RNA homeostasis > Exosome complex > associated co-factor activities (18):
LOC101263664, Solyc12g017860, Solyc12g036410, LOC101257307, Solyc03g119290, LOC101255214, LOC101260155, LOC101268034, Solyc04g082980, LOC101243936, LOC101255771, LOC101246693, LOC101258326, LOC101252252, Solyc05g047520, Solyc04g057990, Solyc10g081990, Solyc07g052340
